Glutathione biosynthesis in Leucothrix arctica

Class: Sulfur metabolism. Proteins placed by automatic annotation (unreviewed entries).

Sub-pathway: glutathione from L-cysteine and L-glutamate
Step 1 of 2: glutamate--cysteine ligase (EC 6.3.2.2). Genes: gshA (DKT75_15895, A0A317C863)
  L-cysteine + L-glutamate + ATP = gamma-L-glutamyl-L-cysteine + ADP + phosphate + H(+) [RHEA:13285]
Step 2 of 2: glutathione synthase (EC 6.3.2.3). Genes: gshB (DKT75_10370, A0A317CDB8)
  gamma-L-glutamyl-L-cysteine + glycine + ATP = glutathione + ADP + phosphate + H(+) [RHEA:13557]
